AMP biosynthesis via de novo pathway in Planktothrix tepida PCC 9214

Class: Purine metabolism. Proteins placed by automatic annotation (unreviewed entries).

Sub-pathway: AMP from IMP
Step 1 of 2: adenylosuccinate synthase (EC 6.3.4.4). Genes: purA (PL9214290627, A0A1J1LGL3)
  IMP + L-aspartate + GTP = N(6)-(1,2-dicarboxyethyl)-AMP + GDP + phosphate + 2 H(+) [RHEA:15753]
Step 2 of 2: adenylosuccinate lyase (EC 4.3.2.2). Genes: purB (PL9214520170, A0A1J1LMG1)
  (2S)-2-[5-amino-1-(5-phospho-beta-D-ribosyl)imidazole-4-carboxamido]succinate = 5-amino-1-(5-phospho-beta-D-ribosyl)imidazole-4-carboxamide + fumarate [RHEA:23920]
  N(6)-(1,2-dicarboxyethyl)-AMP = fumarate + AMP [RHEA:16853]
